Organism: Botryotinia convoluta. Proteins placed by automatic annotation (unreviewed entries).

Sub-pathway: L-valine from pyruvate
Step 1 of 4: acetolactate synthase (EC 2.2.1.6). Genes: BCON_0048g00160 (A0A4Z1IIR9)
  2 pyruvate + H(+) = (2S)-2-acetolactate + CO2 [RHEA:25249]
Step 2 of 4: ketol-acid reductoisomerase (NADP(+)) (EC 1.1.1.86); ketol-acid reductoisomerase [NAD(P)(+)] (EC 1.1.1.383). Genes: BCON_0304g00120 (A0A4Z1HPG1)
  (2R)-2,3-dihydroxy-3-methylbutanoate + NADP(+) = (2S)-2-acetolactate + NADPH + H(+) [RHEA:22068]
  (2R,3R)-2,3-dihydroxy-3-methylpentanoate + NADP(+) = (S)-2-ethyl-2-hydroxy-3-oxobutanoate + NADPH + H(+) [RHEA:13493]
Step 3 of 4: dihydroxy-acid dehydratase (EC 4.2.1.9). Genes: BCON_0455g00030 (A0A4Z1H851)
  (2R)-2,3-dihydroxy-3-methylbutanoate = 3-methyl-2-oxobutanoate + H2O [RHEA:24809]
  (2R,3R)-2,3-dihydroxy-3-methylpentanoate = (S)-3-methyl-2-oxopentanoate + H2O [RHEA:27694]
Step 3 of 4: dihydroxy-acid dehydratase (EC 4.2.1.9). Genes: BCON_0370g00070 (A0A4Z1H9A5)
  (2R,3R)-2,3-dihydroxy-3-methylpentanoate = (S)-3-methyl-2-oxopentanoate + H2O [RHEA:27694]
  (2R)-2,3-dihydroxy-3-methylbutanoate = 3-methyl-2-oxobutanoate + H2O [RHEA:24809]

Not placed at a step:
Other members. Genes: BCON_0063g00230 (A0A4Z1I871)

Pathway: L-valine biosynthesis (amino-acid biosynthesis) in Botryotinia convoluta.
